Alanine, aspartate and glutamate metabolism - Brevundimonas vancanneytii
KEGG pathway bvy00250
Organism: Brevundimonas vancanneytii (Prokaryotes > Bacteria > Alphaproteobacteria > Brevundimonas)
The steps and any description are KEGG's general ones. This genome's genes are matched to them by orthology.
Class: Metabolism > Amino acid metabolism

[Reactions]
- Succinate semialdehyde => Succinate. Succinate semialdehyde + NAD+ + H2O <=> Succinate + NADH + H+ (R00713, EC 1.2.1.16). Catalysed by succinate-semialdehyde dehydrogenase / glutarate-semialdehyde dehydrogenase: gabD (NCTC9239_00490).
- Succinate semialdehyde => Succinate. Succinate semialdehyde + NADP+ + H2O <=> Succinate + NADPH + H+ (R00714, EC 1.2.1.16, 1.2.1.79). Catalysed by succinate-semialdehyde dehydrogenase / glutarate-semialdehyde dehydrogenase: gabD.
- L-Glutamate <=> Ammonia + 2-Oxoglutarate. L-Glutamate + NAD+ + H2O <=> 2-Oxoglutarate + Ammonia + NADH + H+ (R00243, EC 1.4.1.2). Catalysed by glutamate dehydrogenase: gdhB (NCTC9239_03305).
- L-Glutamate <=> Ammonia + 2-Oxoglutarate. L-Glutamate + NADP+ + H2O <=> 2-Oxoglutarate + Ammonia + NADPH + H+ (R00248, EC 1.4.1.13, 1.4.1.4). Catalysed by glutamate dehydrogenase (NADP+): gluD (NCTC9239_03245); glutamate synthase (NADPH) large chain: gltB (NCTC9239_01970); glutamate synthase (NADPH) small chain: gltD (NCTC9239_01969).
- L-Glutamine + 2-Oxoglutarate => L-Glutamate. 2 L-Glutamate + NADP+ <=> L-Glutamine + 2-Oxoglutarate + NADPH + H+ (R00114, EC 1.4.1.13). Catalysed by glutamate synthase (NADPH) large chain: gltB; glutamate synthase (NADPH) small chain: gltD.
- L-Glutamate => L-Glutamine. ATP + L-Glutamate + Ammonia <=> ADP + Orthophosphate + L-Glutamine (R00253, EC 6.3.1.2). Catalysed by glutamine synthetase: glnA (NCTC9239_01676).
- L-Glutamine => Ammonia + L-Glutamate. L-Glutamine + H2O <=> L-Glutamate + Ammonia (R00256, EC 3.5.1.2, 6.3.5.5). Catalysed by carbamoyl-phosphate synthase large subunit: carB (NCTC9239_00439); carbamoyl-phosphate synthase small subunit: carA (NCTC9239_00445); phosphoribosylformylglycinamidine synthase subunit PurQ / glutaminase: purQ (NCTC9239_00777).
- L-Glutamine => Carbamoyl phosphate. 2 ATP + L-Glutamine + HCO3- + H2O <=> 2 ADP + Orthophosphate + L-Glutamate + Carbamoyl phosphate (R00575, EC 6.3.5.5). Catalysed by carbamoyl-phosphate synthase large subunit: carB; carbamoyl-phosphate synthase small subunit: carA.
- L-Glutamine => D-Glucosamine 6-phosphate. L-Glutamine + D-Fructose 6-phosphate <=> L-Glutamate + D-Glucosamine 6-phosphate (R00768, EC 2.6.1.16). Catalysed by glutamine---fructose-6-phosphate transaminase (isomerizing): glmS (NCTC9239_03456).
- L-Glutamine => 5-Phosphoribosylamine. 5-Phosphoribosylamine + Diphosphate + L-Glutamate <=> L-Glutamine + 5-Phospho-alpha-D-ribose 1-diphosphate + H2O (R01072, EC 2.4.2.14). Catalysed by amidophosphoribosyltransferase: purF (NCTC9239_01118).
- (S)-1-Pyrroline-5-carboxylate <=> L-Glutamate. (S)-1-Pyrroline-5-carboxylate + NAD+ + 2 H2O <=> L-Glutamate + NADH + H+ (R00707, EC 1.2.1.88). Catalysed by RHH-type transcriptional regulator, proline utilization regulon repressor / proline dehydrogenase / delta 1-pyrroline-5-carboxylate dehydrogenase: putA (NCTC9239_02838).
- (S)-1-Pyrroline-5-carboxylate <=> L-Glutamate. (S)-1-Pyrroline-5-carboxylate + NADP+ + 2 H2O <=> L-Glutamate + NADPH + H+ (R00708, EC 1.2.1.88). Catalysed by RHH-type transcriptional regulator, proline utilization regulon repressor / proline dehydrogenase / delta 1-pyrroline-5-carboxylate dehydrogenase: putA.
- Pyruvate => L-Alanine. L-Alanine + NAD+ + H2O <=> Pyruvate + Ammonia + NADH + H+ (R00396, EC 1.4.1.1). Catalysed by alanine dehydrogenase: ald (NCTC9239_02994).
- L-Aspartate <=> Oxaloacetate. L-Aspartate + 2-Oxoglutarate <=> Oxaloacetate + L-Glutamate (R00355, EC 2.6.1.1). Catalysed by aspartate aminotransferase: NCTC9239_01818.
- L-Aspartate => Oxaloacetate. L-Aspartate + H2O + Oxygen <=> Oxaloacetate + Ammonia + Hydrogen peroxide (R00357, EC 1.4.3.16). Catalysed by L-aspartate oxidase: nadB (NCTC9239_00420).
- L-Asparagine => L-Aspartate. L-Asparagine + H2O <=> L-Aspartate + Ammonia (R00485, EC 3.5.1.1). Catalysed by L-asparaginase / beta-aspartyl-peptidase: iaaA_1 (NCTC9239_00138), iaaA_2 (NCTC9239_02916).
- L-Aspartate <=> D-Aspartate (R00491, EC 5.1.1.13). Catalysed by aspartate racemase: NCTC9239_02733.
- L-Aspartate => N6-(1,2-Dicarboxyethyl)-AMP. GTP + IMP + L-Aspartate <=> GDP + Orthophosphate + N6-(1,2-Dicarboxyethyl)-AMP (R01135, EC 6.3.4.4). Catalysed by adenylosuccinate synthase: purA (NCTC9239_00750).
- N6-(1,2-Dicarboxyethyl)-AMP => Fumarate. N6-(1,2-Dicarboxyethyl)-AMP <=> Fumarate + AMP (R01083, EC 4.3.2.2). Catalysed by adenylosuccinate lyase: purB (NCTC9239_00789).
- L-Aspartate => N-Carbamoyl-L-aspartate. Carbamoyl phosphate + L-Aspartate <=> Orthophosphate + N-Carbamoyl-L-aspartate (R01397, EC 2.1.3.2). Catalysed by aspartate carbamoyltransferase catalytic subunit: pyrB (NCTC9239_01849).
- L-Aspartate => N-(L-Arginino)succinate. ATP + L-Citrulline + L-Aspartate <=> AMP + Diphosphate + N-(L-Arginino)succinate (R01954, EC 6.3.4.5). Catalysed by argininosuccinate synthase: argG (NCTC9239_03247).
- N-(L-Arginino)succinate => Fumarate. N-(L-Arginino)succinate <=> Fumarate + L-Arginine (R01086, EC 4.3.2.1). Catalysed by argininosuccinate lyase: argH (NCTC9239_00252).
